Pyridoxine 5'-phosphate biosynthesis in Azospirillum palustre

Class: Cofactor biosynthesis. Proteins placed by automatic annotation (unreviewed entries).

Sub-pathway: pyridoxine 5'-phosphate from D-erythrose 4-phosphate
Step 4 of 5: 4-hydroxythreonine-4-phosphate dehydrogenase (EC 1.1.1.262). Genes: pdxA (CRT60_30035, A0A2B8B9Y5)
  4-(phosphooxy)-L-threonine + NAD(+) = 3-amino-2-oxopropyl phosphate + CO2 + NADH [RHEA:32275]
Step 5 of 5: pyridoxine 5'-phosphate synthase (EC 2.6.99.2). Genes: pdxJ (CRT60_30010, A0A2B8B929)
  3-amino-2-oxopropyl phosphate + 1-deoxy-D-xylulose 5-phosphate = pyridoxine 5'-phosphate + phosphate + 2 H2O + H(+) [RHEA:15265]
